Pathway: Alanine, aspartate and glutamate metabolism - Polycladomyces abyssicola
KEGG pathway pabs00250
Organism: Polycladomyces abyssicola (Prokaryotes > Bacteria > Bacilli > Polycladomyces)
Derived from the reference map by orthology, which does not show that the pathway is active here.
Class: Metabolism > Amino acid metabolism

[GABA (gamma-Aminobutyrate) shunt (module M00027, partly present)]
1) L-Glutamate => 4-Aminobutanoate. Reaction R00261. No gene is listed for this step.
2) 4-Aminobutanoate <=> Succinate semialdehyde. 4-Aminobutanoate + 2-Oxoglutarate <=> Succinate semialdehyde + L-Glutamate (R01648, EC 2.6.1.19). Catalysed by 4-aminobutyrate aminotransferase: JIR001_26290; 4-aminobutyrate aminotransferase / (S)-3-amino-2-methylpropionate transaminase / 5-aminovalerate transaminase: gabT (JIR001_12200).
3) Succinate semialdehyde => Succinate. Succinate semialdehyde + NAD+ + H2O <=> Succinate + NADH + H+ (R00713, EC 1.2.1.16). Catalysed by succinate-semialdehyde dehydrogenase / glutarate-semialdehyde dehydrogenase: gadD (JIR001_12210), JIR001_30060, gabD (JIR001_31110). Alternatively: Succinate semialdehyde + NADP+ + H2O <=> Succinate + NADPH + H+ (R00714, EC 1.2.1.16, 1.2.1.79). Catalysed by succinate-semialdehyde dehydrogenase / glutarate-semialdehyde dehydrogenase: gadD, JIR001_30060, gabD.

[Further reactions]
* L-Glutamate <=> Ammonia + 2-Oxoglutarate. L-Glutamate + NAD+ + H2O <=> 2-Oxoglutarate + Ammonia + NADH + H+ (R00243, EC 1.4.1.2). Catalysed by glutamate dehydrogenase: gdhA_1 (JIR001_12330), gdhA_2 (JIR001_15390).
* L-Glutamate <=> Ammonia + 2-Oxoglutarate. L-Glutamate + NADP+ + H2O <=> 2-Oxoglutarate + Ammonia + NADPH + H+ (R00248, EC 1.4.1.13). Catalysed by glutamate synthase (NADPH) large chain: gltB (JIR001_27150).
* L-Glutamine + 2-Oxoglutarate => L-Glutamate. 2 L-Glutamate + NADP+ <=> L-Glutamine + 2-Oxoglutarate + NADPH + H+ (R00114, EC 1.4.1.13). Catalysed by glutamate synthase (NADPH) large chain: gltB.
* L-Glutamate => L-Glutamine. ATP + L-Glutamate + Ammonia <=> ADP + Orthophosphate + L-Glutamine (R00253, EC 6.3.1.2). Catalysed by glutamine synthetase: glnA (JIR001_17620), JIR001_31100.
* L-Glutamine => Ammonia + L-Glutamate. L-Glutamine + H2O <=> L-Glutamate + Ammonia (R00256, EC 3.5.1.2, 6.3.5.5). Catalysed by glutaminase: glsA (JIR001_24290); carbamoyl-phosphate synthase large subunit: pyrAB (JIR001_20050), JIR001_29660; carbamoyl-phosphate synthase small subunit: pyrAA (JIR001_20060), carA (JIR001_29670); phosphoribosylformylglycinamidine synthase subunit PurQ / glutaminase: purQ (JIR001_03510).
* L-Glutamine => Carbamoyl phosphate. 2 ATP + L-Glutamine + HCO3- + H2O <=> 2 ADP + Orthophosphate + L-Glutamate + Carbamoyl phosphate (R00575, EC 6.3.5.5). Catalysed by carbamoyl-phosphate synthase large subunit: pyrAB, JIR001_29660; carbamoyl-phosphate synthase small subunit: pyrAA, carA.
* 2-Oxoglutaramate => 2-Oxoglutarate. 2-Oxoglutaramate + H2O <=> 2-Oxoglutarate + Ammonia (R00269, EC 3.5.1.3). Catalysed by omega-amidase: JIR001_11810.
* L-Glutamine => D-Glucosamine 6-phosphate. L-Glutamine + D-Fructose 6-phosphate <=> L-Glutamate + D-Glucosamine 6-phosphate (R00768, EC 2.6.1.16). Catalysed by glutamine---fructose-6-phosphate transaminase (isomerizing): JIR001_23370, glmS (JIR001_02270).
* L-Glutamine => 5-Phosphoribosylamine. 5-Phosphoribosylamine + Diphosphate + L-Glutamate <=> L-Glutamine + 5-Phospho-alpha-D-ribose 1-diphosphate + H2O (R01072, EC 2.4.2.14). Catalysed by amidophosphoribosyltransferase: purF (JIR001_03530).
* (S)-1-Pyrroline-5-carboxylate <=> L-Glutamate. (S)-1-Pyrroline-5-carboxylate + NAD+ + 2 H2O <=> L-Glutamate + NADH + H+ (R00707, EC 1.2.1.88). Catalysed by 1-pyrroline-5-carboxylate dehydrogenase: rocA (JIR001_27830).
* (S)-1-Pyrroline-5-carboxylate <=> L-Glutamate. (S)-1-Pyrroline-5-carboxylate + NADP+ + 2 H2O <=> L-Glutamate + NADPH + H+ (R00708, EC 1.2.1.88). Catalysed by 1-pyrroline-5-carboxylate dehydrogenase: rocA.
* Pyruvate => L-Alanine. L-Alanine + NAD+ + H2O <=> Pyruvate + Ammonia + NADH + H+ (R00396, EC 1.4.1.1). Catalysed by alanine dehydrogenase: ald (JIR001_14560), JIR001_14740.
* 2-Oxosuccinamate => Oxaloacetate. 2-Oxosuccinamate + H2O <=> Oxaloacetate + Ammonia (R00348, EC 3.5.1.3). Catalysed by omega-amidase: JIR001_11810.
* L-Aspartate <=> Oxaloacetate. L-Aspartate + 2-Oxoglutarate <=> Oxaloacetate + L-Glutamate (R00355, EC 2.6.1.1). Catalysed by aspartate aminotransferase: aspB (JIR001_16310).
* L-Aspartate => Oxaloacetate. L-Aspartate + H2O + Oxygen <=> Oxaloacetate + Ammonia + Hydrogen peroxide (R00357, EC 1.4.3.16). Catalysed by L-aspartate oxidase: nadB (JIR001_26320).
* L-Asparagine => L-Aspartate. L-Asparagine + H2O <=> L-Aspartate + Ammonia (R00485, EC 3.5.1.1). Catalysed by L-asparaginase: aspG (JIR001_13340).
* L-Aspartate => Fumarate. L-Aspartate <=> Fumarate + Ammonia (R00490, EC 4.3.1.1). Catalysed by aspartate ammonia-lyase: ansB (JIR001_13330).
* L-Aspartate <=> L-Asparagine. ATP + L-Aspartate + L-Glutamine + H2O <=> AMP + Diphosphate + L-Asparagine + L-Glutamate (R00578, EC 6.3.5.4). Catalysed by asparagine synthase (glutamine-hydrolysing): asnO_2 (JIR001_26260), JIR001_00160.
* L-Aspartate => N6-(1,2-Dicarboxyethyl)-AMP. GTP + IMP + L-Aspartate <=> GDP + Orthophosphate + N6-(1,2-Dicarboxyethyl)-AMP (R01135, EC 6.3.4.4). Catalysed by adenylosuccinate synthase: purA (JIR001_31700).
* N6-(1,2-Dicarboxyethyl)-AMP => Fumarate. N6-(1,2-Dicarboxyethyl)-AMP <=> Fumarate + AMP (R01083, EC 4.3.2.2). Catalysed by adenylosuccinate lyase: purB (JIR001_03480).
* L-Aspartate => N-Carbamoyl-L-aspartate. Carbamoyl phosphate + L-Aspartate <=> Orthophosphate + N-Carbamoyl-L-aspartate (R01397, EC 2.1.3.2). Catalysed by aspartate carbamoyltransferase catalytic subunit: pyrB (JIR001_20080).
* L-Aspartate => N-(L-Arginino)succinate. ATP + L-Citrulline + L-Aspartate <=> AMP + Diphosphate + N-(L-Arginino)succinate (R01954, EC 6.3.4.5). Catalysed by argininosuccinate synthase: argG (JIR001_29490).
* N-(L-Arginino)succinate => Fumarate. N-(L-Arginino)succinate <=> Fumarate + L-Arginine (R01086, EC 4.3.2.1). Catalysed by argininosuccinate lyase: JIR001_13120, argH (JIR001_29480).

[Compounds on the reference map, across all species]
Ammonia; Pyruvate; L-Glutamate; 2-Oxoglutarate; Oxaloacetate; L-Alanine; Succinate; L-Aspartate; L-Glutamine; Fumarate; L-Asparagine; Citrate; Carbamoyl phosphate; Succinate semialdehyde; 4-Aminobutanoate; D-Glucosamine 6-phosphate; D-Aspartate; N-Carbamoyl-L-aspartate; 2-Oxoglutaramate; N-Acetyl-L-aspartate; 2-Oxosuccinamate; 5-Phosphoribosylamine; N-(L-Arginino)succinate; N6-(1,2-Dicarboxyethyl)-AMP; (S)-1-Pyrroline-5-carboxylate; N-Acetylaspartylglutamate; beta-Citryl-L-glutamate; N-Acetylaspartylglutamylglutamate

[Related pathways]
* Glycolysis / Gluconeogenesis; Citrate cycle (TCA cycle); Arginine biosynthesis; Purine metabolism; Pyrimidine metabolism; Glycine, serine and threonine metabolism; Monobactam biosynthesis; Lysine biosynthesis; Arginine and proline metabolism; Histidine metabolism; beta-Alanine metabolism; Cyanoamino acid metabolism; D-Amino acid metabolism; Glutathione metabolism; Amino sugar and nucleotide sugar metabolism; Pyruvate metabolism; Glyoxylate and dicarboxylate metabolism; Butanoate metabolism; C5-Branched dibasic acid metabolism; Nicotinate and nicotinamide metabolism; Pantothenate and CoA biosynthesis; Porphyrin metabolism; Nitrogen metabolism
